MapMan bin: Cell cycle organisation > germline development > embryogenesis > E3 ubiquitin protein ligase (RHF)
Species: Vanilla planifolia
Database: MapMan bin assignment (PLAZA 5.0)
Identifier: 13.7.4.4
Parent bin: Cell cycle organisation > germline development > embryogenesis

Genes assigned to this bin (3):
- HPP92_013300
- HPP92_018632
- HPP92_013284
